Photosynthesis > photophosphorylation > photosystem II > repair and reassembly cycle > assembly factor (CYP38)
Panicum hallii, MapMan bin assignment (PLAZA 5.0)

Identifier: 1.1.1.4.8
Parent bin: Photosynthesis > photophosphorylation > photosystem II > repair and reassembly cycle

Genes assigned to this bin (1):
- Pahal.6G178600
